Organism: Desulfovibrio litoralis DSM 11393. Proteins placed by automatic annotation (unreviewed entries).

Sub-pathway: 1-deoxy-D-xylulose 5-phosphate from D-glyceraldehyde 3-phosphate and pyruvate
Step 1 of 1: 1-deoxy-D-xylulose-5-phosphate synthase (EC 2.2.1.7). Genes: dxs (SAMN02745728_00245, A0A1M7RWQ3)
  D-glyceraldehyde 3-phosphate + pyruvate + H(+) = 1-deoxy-D-xylulose 5-phosphate + CO2 [RHEA:12605]

Pathway: 1-deoxy-D-xylulose 5-phosphate biosynthesis (metabolic intermediate biosynthesis) in Desulfovibrio litoralis DSM 11393.
